Biotin metabolism - Nosocomiicoccus massiliensis
KEGG pathway nmy00780
Organism: Nosocomiicoccus massiliensis (Prokaryotes > Bacteria > Bacilli > Nosocomiicoccus)
Derived from the reference map by orthology, which does not show that the pathway is active here.
Class: Metabolism > Metabolism of cofactors and vitamins

[Pimeloyl-ACP biosynthesis, BioC-BioH pathway, malonyl-ACP => pimeloyl-ACP (module M00572, partly present)]
1) Malonyl-[acyl-carrier protein] => Malonyl-[acp] methyl ester. Reaction R09543. No gene is listed for this step.
2) Malonyl-[acp] methyl ester => 3-Ketoglutaryl-[acp] methyl ester. Malonyl-[acp] methyl ester + Malonyl-[acyl-carrier protein] <=> 3-Ketoglutaryl-[acp] methyl ester + CO2 + Acyl-carrier protein (R10115, EC 2.3.1.179). Catalysed by 3-oxoacyl-[acyl-carrier-protein] synthase II: fabF (CJ229_008465).
3) 3-Ketoglutaryl-[acp] methyl ester => 3-Hydroxyglutaryl-[acp] methyl ester. 3-Ketoglutaryl-[acp] methyl ester + NADPH + H+ <=> 3-Hydroxyglutaryl-[acp] methyl ester + NADP+ (R10116, EC 1.1.1.100). Catalysed by 3-oxoacyl-[acyl-carrier protein] reductase: fabG (CJ229_000455), CJ229_000840, CJ229_006055.
4) 3-Hydroxyglutaryl-[acp] methyl ester => Enoylglutaryl-[acp] methyl ester. 3-Hydroxyglutaryl-[acp] methyl ester <=> Enoylglutaryl-[acp] methyl ester + H2O (R10117, EC 4.2.1.59). Catalysed by 3-hydroxyacyl-[acyl-carrier-protein] dehydratase: fabZ (CJ229_004625).
5) Enoylglutaryl-[acp] methyl ester => Glutaryl-[acp] methyl ester. Enoylglutaryl-[acp] methyl ester + NADPH + H+ <=> Glutaryl-[acp] methyl ester + NADP+ (R10118, EC 1.3.1.10). Catalysed by enoyl-[acyl-carrier protein] reductase I: fabI (CJ229_008535).
6) Glutaryl-[acp] methyl ester => 3-Ketopimeloyl-[acp] methyl ester. Glutaryl-[acp] methyl ester + Malonyl-[acyl-carrier protein] <=> 3-Ketopimeloyl-[acp] methyl ester + CO2 + Acyl-carrier protein (R10119, EC 2.3.1.179). Catalysed by 3-oxoacyl-[acyl-carrier-protein] synthase II: fabF.
7) 3-Ketopimeloyl-[acp] methyl ester => 3-Hydroxypimeloyl-[acp] methyl ester. 3-Ketopimeloyl-[acp] methyl ester + NADPH + H+ <=> 3-Hydroxypimeloyl-[acp] methyl ester + NADP+ (R10120, EC 1.1.1.100). Catalysed by 3-oxoacyl-[acyl-carrier protein] reductase: fabG, CJ229_000840, CJ229_006055.
8) 3-Hydroxypimeloyl-[acp] methyl ester => Enoylpimeloyl-[acp] methyl ester. 3-Hydroxypimeloyl-[acp] methyl ester <=> Enoylpimeloyl-[acp] methyl ester + H2O (R10121, EC 4.2.1.59). Catalysed by 3-hydroxyacyl-[acyl-carrier-protein] dehydratase: fabZ.
9) Enoylpimeloyl-[acp] methyl ester => Pimeloyl-[acyl-carrier protein] methyl ester. Enoylpimeloyl-[acp] methyl ester + NADPH + H+ <=> Pimeloyl-[acyl-carrier protein] methyl ester + NADP+ (R10122, EC 1.3.1.10). Catalysed by enoyl-[acyl-carrier protein] reductase I: fabI.
10) Pimeloyl-[acyl-carrier protein] methyl ester => Pimeloyl-[acyl-carrier protein]. Reaction R09725. No gene is listed for this step.

[Further reactions]
  Biotin => Biotinyl-5'-AMP. ATP + Biotin <=> Diphosphate + Biotinyl-5'-AMP (R01074, EC 6.3.4.15). Catalysed by BirA family transcriptional regulator, biotin operon repressor / biotin---[acetyl-CoA-carboxylase] ligase: CJ229_002030.
  Biotinyl-5'-AMP => Holo-[carboxylase]. Biotinyl-5'-AMP + Apo-[carboxylase] <=> AMP + Holo-[carboxylase] (R05145, EC 6.3.4.15). Catalysed by BirA family transcriptional regulator, biotin operon repressor / biotin---[acetyl-CoA-carboxylase] ligase: CJ229_002030.
